# Glyoxylate and dicarboxylate metabolism - Saccharothrix hoggarensis
KEGG pathway shog00630
Organism: Saccharothrix hoggarensis (Prokaryotes > Bacteria > Actinomycetota > Saccharothrix)
The steps and any description are KEGG's general ones. This genome's genes are matched to them by orthology.
Only part of this genome's gene assignments is listed here.
Class: Metabolism > Carbohydrate metabolism

[Reactions]
  (R)-Methylmalonyl-CoA <=> Succinyl-CoA (R00833, EC 5.4.99.2). Catalysed by methylmalonyl-CoA mutase: scpA (ACRAKH_30910).
  Glyoxylate + L-Glutamate => 2-Oxoglutarate + Glycine. Glycine + 2-Oxoglutarate <=> Glyoxylate + L-Glutamate (R00372, EC 2.6.1.-). Catalysed by 2-aminoadipate transaminase: ACRAKH_25610.
  Glyoxylate => Glycine. L-Alanine + Glyoxylate <=> Pyruvate + Glycine (R00369, EC 2.6.1.-). Catalysed by 2-aminoadipate transaminase: ACRAKH_25610.
  Glycine => Ammonia. Glycine + Tetrahydrofolate + NAD+ <=> 5,10-Methylenetetrahydrofolate + Ammonia + CO2 + NADH + H+ (R01221, EC 1.4.1.27). Catalysed by dihydrolipoyl dehydrogenase: lpdA (ACRAKH_07630), lpdA (ACRAKH_29310).
  Acetate => Acetyl-CoA. ATP + Acetate + CoA <=> AMP + Diphosphate + Acetyl-CoA (R00235, EC 6.2.1.1). Catalysed by acetyl-CoA synthetase: acs (ACRAKH_01580).
  N-Formylderivatives => Formate. 10-Formyltetrahydrofolate + H2O <=> Formate + Tetrahydrofolate (R00944, EC 3.5.1.10). Catalysed by formyltetrahydrofolate deformylase: purU (ACRAKH_32945).
